hydroxymethylpyrimidine salvage

Organism: Lactuca sativa
Source: LettuceCyc enzyme list, placed on PMN pathways by enzyme name (computationally predicted pathway/genome database)

Identifier: PWY-6910
Synonyms: HMP salvage
Pathway class: Thiamine Diphosphate Salvage
Linked pathways: 4-amino-2-methyl-5-(diphosphooxymethyl)pyrimidine -> hydroxymethylpyrimidine salvage -> 4-amino-2-methyl-5-diphosphomethylpyrimidine biosynthesis
Evidence in the reference record: experimental

Summary (from the reference record of this pathway):
General Background Thiamin diphosphate, also known as vitamin B1, is known to play a fundamental role in energy metabolism. It is an essential cofactor for a variety of enzymes such as transketolase, pyruvate dehydrogenase, pyruvate decarboxylase, and α-ketoglutarate dehydrogenase [PMID 15326535]. Its discovery followed from the original early research on the anti-beriberi factor found in rice bran. Beriberi, a neurological disease, was particularly prevalent in Asia, where the refining of rice resulted in the removal of the thiamin-containing husk. Thiamin is synthesized de novo by microorganisms, plants and some lower eukaryotes (e.g. Plasmodium), but not by higher eukaryotes, which must obtain it through their diet. About This Pathway Since the de novo biosynthesis of thiamin diphosphate is a very complex process, many organisms possess various salvage pathways thart enable them to rescue thiamin fragments obtained from the environment. This pathway describes the salvage of hydroxymethylpyrimidine (HMP), a degradation product of thiamin that can be generated by thiaminase enzymes. The salvaged HMP is phosphorylated to form 4-amino-2-methyl-5-diphosphomethylpyrimidine, which is incorporated into the de novo thiamin biosynthetic pathway [PMID 18054064]. In most cases the salvage reaction is catalyzed by the biosynthetic enzyme that catalyzes the following reaction, which is part of the de novo pathway.

Steps:
1. ATP + 4-amino-2-methyl-5-pyrimidinemethanol => H+ + ADP + 4-amino-2-methyl-5-(phosphooxymethyl)pyrimidine (EC 2.7.1.49; OHMETPYRKIN-RXN)
   enzyme: hydroxymethylpyrimidine kinase, encoded by LSAT_1_V5_GN_7_79100
2. 4-amino-2-methyl-5-(phosphooxymethyl)pyrimidine + ATP => 4-amino-2-methyl-5-(diphosphooxymethyl)pyrimidine + ADP (EC 2.7.4.7; PYRIMSYN3-RXN)
   enzyme: phosphomethylpyrimidine kinase, encoded by LSAT_1_V5_GN_7_79100

Genes (1): LSAT_1_V5_GN_7_79100
